Pgriseofulvum (Penicillium-GEMs): superpathway of fatty acid biosynthesis initiation (E. coli)
Organism: Penicillium griseofulvum
3 reactions and 6 genes.
The model file names no subsystems; reactions are grouped by the subsystem or pathway that their identifiers have in BiGG, VMH, KEGG or MetaCyc, so a group may be only a fragment of its pathway.

1. no name ENZRXN66-19594 (RXN0-5055)
   a carboxylated-biotinylated [BCCP dimer] + ATP + acetyl-CoA + H2O => ADP + H+ + a biotinylated [BCCP dimer] + malonyl-CoA + phosphate  (CCO-CYTOSOL)
   Genes: KXG54596.1

2. no name ENZRXN3O-3 (ACP-S-ACETYLTRANSFER-RXN)
   a holo-[acyl-carrier protein] + acetyl-CoA => an acetyl-[acp] + coenzyme A  (CCO-CYTOSOL)
   Genes: KXG45403.1 or KXG54239.1

3. no name ENZRXN3O-930 (3-OXOACYL-ACP-SYNTH-BASE-RXN)
   a malonyl-[acp] + an acetyl-[acp] + H+ => CO2 + a holo-[acyl-carrier protein] + an acetoacetyl-[acp]  (CCO-CYTOSOL)
   Genes: KXG45402.1 or KXG54241.1 or KXG51055.1

Genes: KXG45403.1, KXG54239.1, KXG54596.1, KXG45402.1, KXG54241.1, KXG51055.1